Gut microbiome atlas model msp_1013: D-Glutamine and D-glutamate metabolism
Organism: unclassified Ruminococcaceae (metagenomic species pangenome msp_1013)
3 reactions.
The model file names no subsystems; reactions are grouped by the subsystem or pathway that their identifiers have in BiGG, VMH, KEGG or MetaCyc, so a group may be only a fragment of its pathway.

1. L-Glutamate racemase, EC 5.1.1.3
   L-Glutamate <=> D-Glutamate  (cytosol)

2. UDP-N-acetylmuramoyl-L-alanine:D-glutamate ligase(ADP-forming), EC 6.3.2.9
   ATP + D-Glutamate + UDP-N-acetylmuramoyl-L-alanine => ADP + Phosphate + H+ + UDP-N-acetylmuramoyl-L-alanyl-D-glutamate  (cytosol)

3. UDP-N-acetylmuramate:L-alanine ligase (ADP-forming), EC 6.3.2.8
   ATP + L-Alanine + UDP-MurNAc => ADP + Phosphate + H+ + UDP-N-acetylmuramoyl-L-alanine  (cytosol)